Glycolysis / Gluconeogenesis - Akkermansia biwaensis
KEGG pathway abiw00010
Organism: Akkermansia biwaensis (Prokaryotes > Bacteria > Verrucomicrobiota > Akkermansia)
Genes are placed on KEGG's reference pathway by orthology. The organism may not use every step.
Class: Metabolism > Carbohydrate metabolism

## Glycolysis (Embden-Meyerhof pathway), glucose => pyruvate (module M00001, complete in this genome)
1. alpha-D-Glucose => alpha-D-Glucose 6-phosphate. ATP + alpha-D-Glucose <=> ADP + alpha-D-Glucose 6-phosphate (R01786, EC 2.7.1.2). Catalysed by glucokinase: Abiwalacus_12500, Abiwalacus_18320.
2. alpha-D-Glucose 6-phosphate <=> D-Fructose 6-phosphate (R13199, EC 5.3.1.9). Catalysed by glucose-6-phosphate isomerase: pgi (Abiwalacus_23750).
3. D-Fructose 6-phosphate => D-Fructose 1,6-bisphosphate. ATP + D-Fructose 6-phosphate <=> ADP + D-Fructose 1,6-bisphosphate (R00756, EC 2.7.1.11). Catalysed by 6-phosphofructokinase 1: pfkA1 (Abiwalacus_16950); ATP-dependent phosphofructokinase / diphosphate-dependent phosphofructokinase: pfp (Abiwalacus_00690), pfkA (Abiwalacus_02800).
4. D-Fructose 1,6-bisphosphate <=> Glycerone phosphate + D-Glyceraldehyde 3-phosphate (R01068, EC 4.1.2.13). Catalysed by fructose-bisphosphate aldolase, class II: fba (Abiwalacus_08440).
5. Glycerone phosphate <=> D-Glyceraldehyde 3-phosphate. D-Glyceraldehyde 3-phosphate <=> Glycerone phosphate (R01015, EC 5.3.1.1). Catalysed by triosephosphate isomerase (TIM): tpiA (Abiwalacus_06400).
6. D-Glyceraldehyde 3-phosphate <=> 3-Phospho-D-glyceroyl phosphate. D-Glyceraldehyde 3-phosphate + Orthophosphate + NAD+ <=> 3-Phospho-D-glyceroyl phosphate + NADH + H+ (R01061, EC 1.2.1.12). Catalysed by glyceraldehyde 3-phosphate dehydrogenase (phosphorylating): gapA (Abiwalacus_03610).
7. 3-Phospho-D-glyceroyl phosphate <=> 3-Phospho-D-glycerate. ATP + 3-Phospho-D-glycerate <=> ADP + 3-Phospho-D-glyceroyl phosphate (R01512, EC 2.7.2.3). Catalysed by phosphoglycerate kinase: Abiwalacus_03600.
8. 3-Phospho-D-glycerate <=> 2-Phospho-D-glycerate. 2-Phospho-D-glycerate <=> 3-Phospho-D-glycerate (R01518, EC 5.4.2.11, 5.4.2.12). Catalysed by 2,3-bisphosphoglycerate-dependent phosphoglycerate mutase: gpmA (Abiwalacus_10300); 2,3-bisphosphoglycerate-independent phosphoglycerate mutase: gpmI (Abiwalacus_05650).
9. 2-Phospho-D-glycerate <=> Phosphoenolpyruvate. 2-Phospho-D-glycerate <=> Phosphoenolpyruvate + H2O (R00658, EC 4.2.1.11). Catalysed by enolase 1/2/3: eno_1 (Abiwalacus_09420), eno_2 (Abiwalacus_15900).
10. Phosphoenolpyruvate => Pyruvate. ATP + Pyruvate <=> ADP + Phosphoenolpyruvate (R00200, EC 2.7.1.40). Catalysed by pyruvate kinase: pykF (Abiwalacus_14210).

## Gluconeogenesis, oxaloacetate => fructose-6P (module M00003, partly present)
1. Oxaloacetate => Phosphoenolpyruvate. GTP + Oxaloacetate <=> GDP + Phosphoenolpyruvate + CO2 (R00431, EC 4.1.1.32). Catalysed by phosphoenolpyruvate carboxykinase (GTP): pckG (Abiwalacus_16230). Alternatively: ITP + Oxaloacetate <=> IDP + Phosphoenolpyruvate + CO2 (R00726, EC 4.1.1.32). Catalysed by phosphoenolpyruvate carboxykinase (GTP): pckG.
2. Phosphoenolpyruvate <=> 2-Phospho-D-glycerate. Reaction R00658 (eno_1, eno_2), as in step 9 of module M00001.
3. 2-Phospho-D-glycerate <=> 3-Phospho-D-glycerate. Reaction R01518 (gpmA, gpmI), as in step 8 of module M00001.
4. 3-Phospho-D-glycerate <=> 3-Phospho-D-glyceroyl phosphate. Reaction R01512 (Abiwalacus_03600), as in step 7 of module M00001.
5. 3-Phospho-D-glyceroyl phosphate <=> D-Glyceraldehyde 3-phosphate. Reaction R01061 (gapA), as in step 6 of module M00001.
6. D-Glyceraldehyde 3-phosphate <=> Glycerone phosphate. Reaction R01015 (tpiA), as in step 5 of module M00001.
7. Glycerone phosphate + D-Glyceraldehyde 3-phosphate <=> D-Fructose 1,6-bisphosphate. Reaction R01068 (fba), as in step 4 of module M00001.
8. D-Fructose 1,6-bisphosphate => D-Fructose 6-phosphate. Reaction R00762. No gene is listed for this step.

## Further reactions
- Pyruvate <=> Acetyl-CoA. 2 Reduced ferredoxin + Acetyl-CoA + CO2 + 2 H+ <=> 2 Oxidized ferredoxin + Pyruvate + CoA (R01196, EC 1.2.7.1). Catalysed by pyruvate-ferredoxin/flavodoxin oxidoreductase: Abiwalacus_10000.
- Enzyme N6-(dihydrolipoyl)lysine <=> Enzyme N6-(lipoyl)lysine. Enzyme N6-(dihydrolipoyl)lysine + NAD+ <=> Enzyme N6-(lipoyl)lysine + NADH + H+ (R07618, EC 1.8.1.4). Catalysed by dihydrolipoyl dehydrogenase: lpdA2 (Abiwalacus_00450).
- alpha-D-Glucose <=> beta-D-Glucose (R01602, EC 5.1.3.3). Catalysed by aldose 1-epimerase: Abiwalacus_04370.
- beta-D-Glucose => beta-D-Glucose 6-phosphate. ATP + beta-D-Glucose <=> ADP + beta-D-Glucose 6-phosphate (R01600, EC 2.7.1.2). Catalysed by glucokinase: Abiwalacus_12500, Abiwalacus_18320.
- alpha-D-Glucose 6-phosphate <=> beta-D-Glucose 6-phosphate (R02739, EC 5.3.1.9). Catalysed by glucose-6-phosphate isomerase: pgi.
- alpha-D-Glucose 6-phosphate <=> beta-D-Fructose 6-phosphate (R02740, EC 5.3.1.9). Catalysed by glucose-6-phosphate isomerase: pgi.
- D-Fructose 6-phosphate <=> D-Fructose 1,6-bisphosphate. Diphosphate + D-Fructose 6-phosphate <=> Orthophosphate + D-Fructose 1,6-bisphosphate (R00764, EC 2.7.1.90). Catalysed by ATP-dependent phosphofructokinase / diphosphate-dependent phosphofructokinase: pfp, pfkA.
- Pyruvate <=> Phosphoenolpyruvate. ATP + Pyruvate + Orthophosphate <=> AMP + Phosphoenolpyruvate + Diphosphate (R00206, EC 2.7.9.1). Catalysed by pyruvate, orthophosphate dikinase: ppd (Abiwalacus_23740).
- D-Glucose 1-phosphate <=> alpha-D-Glucose 6-phosphate (R00959, EC 5.4.2.2). Catalysed by phosphoglucomutase: Abiwalacus_17570.

## Modules complete in this genome
- Glycolysis, core module involving three-carbon compounds (M00002)
- Glycolysis (Embden-Meyerhof pathway), glucose => pyruvate (M00001)
- Pyruvate oxidation, pyruvate => acetyl-CoA (M00307)
